CDP-diacylglycerol biosynthesis in Chlorobaculum parvum NCIB 8327

Class: Phospholipid metabolism. Proteins placed by automatic annotation (unreviewed entries).

Sub-pathway: CDP-diacylglycerol from sn-glycerol 3-phosphate
Step 3 of 3: phosphatidate cytidylyltransferase (EC 2.7.7.41). Genes: Cpar_1800 (B3QQI9)
  a 1,2-diacyl-sn-glycero-3-phosphate + CTP + H(+) = a CDP-1,2-diacyl-sn-glycerol + diphosphate [RHEA:16229]
